L-serine biosynthesis in Methylocystis heyeri

Class: Amino-acid biosynthesis. Proteins placed by automatic annotation (unreviewed entries).

Sub-pathway: L-serine from 3-phospho-D-glycerate
Step 1 of 3: phosphoglycerate dehydrogenase (EC 1.1.1.95); 2-oxoglutarate reductase (EC 1.1.1.399). Genes: H2LOC_018530 (A0A6B8KK86)
  (2R)-3-phosphoglycerate + NAD(+) = 3-phosphooxypyruvate + NADH + H(+) [RHEA:12641]
  (R)-2-hydroxyglutarate + NAD(+) = 2-oxoglutarate + NADH + H(+) [RHEA:49612]
Step 2 of 3: phosphoserine transaminase (EC 2.6.1.52). Genes: H2LOC_018535 (A0A6B8KIM1)
  O-phospho-L-serine + 2-oxoglutarate = 3-phosphooxypyruvate + L-glutamate [RHEA:14329]
Step 3 of 3: phosphoserine phosphatase (EC 3.1.3.3). Genes: serB (H2LOC_019325, A0A6B8KH01)
  O-phospho-D-serine + H2O = D-serine + phosphate [RHEA:24873]
  O-phospho-L-serine + H2O = L-serine + phosphate [RHEA:21208]
